L-tryptophan biosynthesis in Peptoclostridium acidaminophilum DSM 3953

Class: Amino-acid biosynthesis. Proteins placed by automatic annotation (unreviewed entries).

Sub-pathway: L-tryptophan from chorismate
Step 1 of 5: anthranilate synthase (EC 4.1.3.27). Genes: trpE (EAL2_808p03670, W8UAN9)
  chorismate + L-glutamine = anthranilate + pyruvate + L-glutamate + H(+) [RHEA:21732]
Step 2 of 5: anthranilate phosphoribosyltransferase (EC 2.4.2.18). Genes: trpD (EAL2_808p03690, W8TJA6)
  N-(5-phospho-beta-D-ribosyl)anthranilate + diphosphate = 5-phospho-alpha-D-ribose 1-diphosphate + anthranilate [RHEA:11768]
Step 3 of 5: phosphoribosylanthranilate isomerase (EC 5.3.1.24). Genes: trpF (EAL2_808p03710, W8TAE3)
  N-(5-phospho-beta-D-ribosyl)anthranilate = 1-(2-carboxyphenylamino)-1-deoxy-D-ribulose 5-phosphate [RHEA:21540]
Step 4 of 5: indole-3-glycerol-phosphate synthase (EC 4.1.1.48). Genes: trpC (EAL2_808p03700, W8T826)
  1-(2-carboxyphenylamino)-1-deoxy-D-ribulose 5-phosphate + H(+) = (1S,2R)-1-C-(indol-3-yl)glycerol 3-phosphate + CO2 + H2O [RHEA:23476]
Step 5 of 5: tryptophan synthase (EC 4.2.1.20). Genes: trpA (EAL2_808p03730, W8TNZ6), trpB (EAL2_808p03720, W8UAP4)
  (1S,2R)-1-C-(indol-3-yl)glycerol 3-phosphate + L-serine = D-glyceraldehyde 3-phosphate + L-tryptophan + H2O [RHEA:10532]
